Xylene degradation - Thalassobaculum sp. OXR-137
KEGG pathway thar00622
Organism: Thalassobaculum sp. OXR-137 (Prokaryotes > Bacteria > Alphaproteobacteria > Thalassobaculum)
Derived from the reference map by orthology, which does not show that the pathway is active here.
Class: Metabolism > Xenobiotics biodegradation and metabolism

Reactions
* 2-Hydroxy-5-methyl-cis,cis-muconate <=> 2-Oxo-5-methyl-cis-muconate (R05389, EC 5.3.2.6). Catalysed by 4-oxalocrotonate tautomerase: T8K17_15950.
